A KEGG organism pathway
Organism: Talpa occidentalis (Iberian mole) (Eukaryotes > Animals > Mammals > Eulipotyphla)
Derived from the reference map by orthology, which does not show that the pathway is active here.

Reaction sequence 1
Step 1: Glycine => 5-Aminolevulinate. Succinyl-CoA + Glycine <=> 5-Aminolevulinate + CoA + CO2 (R00830, EC 2.3.1.37). Catalysed by 5-aminolevulinate synthase: ALAS2 (119246699), ALAS1 (119260994).
Step 2: 5-Aminolevulinate => Porphobilinogen. 2 5-Aminolevulinate <=> Porphobilinogen + 2 H2O (R00036, EC 4.2.1.24). Catalysed by porphobilinogen synthase: ALAD (119231029).
Step 3: Porphobilinogen => Hydroxymethylbilane. 4 Porphobilinogen + H2O <=> Hydroxymethylbilane + 4 Ammonia (R00084, EC 2.5.1.61). Catalysed by hydroxymethylbilane synthase: HMBS (119240747).
Step 4: Hydroxymethylbilane => Uroporphyrinogen III. Hydroxymethylbilane <=> Uroporphyrinogen III + H2O (R03165, EC 4.2.1.75). Catalysed by uroporphyrinogen-III synthase: UROS (119233946).
Step 5: Uroporphyrinogen III => Coproporphyrinogen III. Uroporphyrinogen III <=> Coproporphyrinogen III + 4 CO2 (R03197, EC 4.1.1.37). Catalysed by uroporphyrinogen decarboxylase: UROD (119235297).
Step 6: Coproporphyrinogen III => Protoporphyrinogen IX. Coproporphyrinogen III + Oxygen <=> Protoporphyrinogen IX + 2 CO2 + 2 H2O (R03220, EC 1.3.3.3). Catalysed by coproporphyrinogen III oxidase: CPOX (119257588).
Step 7: Protoporphyrinogen IX => Protoporphyrin. Protoporphyrinogen IX + 3 Oxygen <=> Protoporphyrin + 3 Hydrogen peroxide (R03222, EC 1.3.3.4). Catalysed by protoporphyrinogen/coproporphyrinogen III oxidase: PPOX (119241377).
Step 8: Protoporphyrin => Heme. Protoporphyrin + Fe2+ <=> Heme + 2 H+ (R00310, EC 4.98.1.1). Catalysed by protoporphyrin/coproporphyrin ferrochelatase: FECH (119243017).

Reaction sequence 2 (genes listed for only part of it)
Step 1: L-Glutamyl-tRNA(Glu) => (S)-4-Amino-5-oxopentanoate. Reaction R04109. No gene is listed for this step.
Step 2: (S)-4-Amino-5-oxopentanoate => 5-Aminolevulinate. Reaction R02272. No gene is listed for this step.
Step 3: 5-Aminolevulinate => Porphobilinogen. Reaction R00036 (ALAD), as in step 2 of reaction sequence 1.
Step 4: Porphobilinogen => Hydroxymethylbilane. Reaction R00084 (HMBS), as in step 3 of reaction sequence 1.
Step 5: Hydroxymethylbilane => Uroporphyrinogen III. Reaction R03165 (UROS), as in step 4 of reaction sequence 1.
Step 6: Uroporphyrinogen III => Coproporphyrinogen III. Reaction R03197 (UROD), as in step 5 of reaction sequence 1.
Step 7: Coproporphyrinogen III => Coproporphyrin III. Coproporphyrinogen III + 3 Oxygen <=> Coproporphyrin III + 3 Hydrogen peroxide (R04178, EC 1.3.3.15). Catalysed by protoporphyrinogen/coproporphyrinogen III oxidase: PPOX.
Step 8: Coproporphyrin III => Fe-coproporphyrin III. Fe-coproporphyrin III + 2 H+ <=> Coproporphyrin III + Fe2+ (R11329, EC 4.99.1.9). Catalysed by protoporphyrin/coproporphyrin ferrochelatase: FECH.
Step 9: Fe-coproporphyrin III => Heme. Reaction R11522. No gene is listed for this step.

Further reactions
- L-Glutamate => L-Glutamyl-tRNA(Glu). tRNA(Glu) + L-Glutamate + ATP <=> L-Glutamyl-tRNA(Glu) + Diphosphate + AMP (R05578, EC 6.1.1.17). Catalysed by glutamyl-tRNA synthetase: EARS2 (119241826); bifunctional glutamyl/prolyl-tRNA synthetase: EPRS1 (119234606).
- Cob(II)yrinate a,c diamide => Adenosyl cobyrinate a,c diamide. 2 ATP + 2 Cob(II)yrinate a,c diamide + [Reduced NADPH---hemoprotein reductase] <=> 2 Triphosphate + 2 Adenosyl cobyrinate a,c diamide + [Oxidized NADPH---hemoprotein reductase] (R12184, EC 2.5.1.17). Catalysed by cob(I)alamin adenosyltransferase: MMAB (119244878).
- Cob(I)yrinate a,c diamide => Adenosyl cobyrinate a,c diamide. Cob(I)yrinate a,c diamide + ATP <=> Adenosyl cobyrinate a,c diamide + Triphosphate (R05220, EC 2.5.1.17). Catalysed by cob(I)alamin adenosyltransferase: MMAB.
- Uroporphyrinogen I => Coproporphyrinogen I. Uroporphyrinogen I <=> Coproporphyrinogen I + 4 CO2 (R04972, EC 4.1.1.37). Catalysed by uroporphyrinogen decarboxylase: UROD.
- Heme <=> Biliverdin + Fe2+. Heme + 3 [Reduced NADPH---hemoprotein reductase] + 3 Oxygen <=> Biliverdin + CO + Fe2+ + 3 [Oxidized NADPH---hemoprotein reductase] + 3 H2O (R00311, EC 1.14.14.18). Catalysed by heme oxygenase 1: HMOX1 (119247312), 119253822; heme oxygenase 2: HMOX2 (119241971), 119245209.
- Fe2+ => Fe3+. Oxygen + 4 Fe2+ + 4 H+ <=> 4 Fe3+ + 2 H2O (R00078, EC 1.16.3.1). Catalysed by ferritin heavy chain: 119233647, 119237564, 119238744, 119241817, 119245705, 119246238, 119246239, 119246244, 119246752, 119246761, 119246764, FTH1 (119250117), 119253305; ceruloplasmin: 119256906, 119257685; ferritin light chain: 119230650, FTL (119249556); hephaestin: HEPHL1 (119240281), HEPH (119245641), 119256553; ferritin, mitochondrial: FTMT (119242748); frataxin: FXN (119231040).
- Biliverdin => Bilirubin. Bilirubin + NAD+ <=> Biliverdin + NADH + H+ (R02391, EC 1.3.1.24). Catalysed by biliverdin reductase: BLVRA (119241601); biliverdin reductase / flavin reductase: BLVRB (119249327).
- Bilirubin => Bilirubin beta-diglucuronide. 2 UDP-glucuronate + Bilirubin <=> 2 UDP + Bilirubin beta-diglucuronide (R02389, EC 2.4.1.17). Catalysed by glucuronosyltransferase: 119255216, 119255217, 119255222, 119256323, 119260282, 119260482, 119260523, 119260660, 119260662, 119260663, 119260664, 119260854.
- Bilirubin beta-diglucuronide => D-Urobilinogen. Bilirubin beta-diglucuronide + 2 H2O + 3 Reduced acceptor <=> D-Urobilinogen + 2 D-Glucuronate + 3 Acceptor (R04979, EC 3.2.1.31). Catalysed by beta-glucuronidase: 119241461, 119241462, 119241475.
- Biliverdin => Bilirubin. Bilirubin + NADP+ <=> Biliverdin + NADPH + H+ (R02393, EC 1.3.1.24). Catalysed by biliverdin reductase: BLVRA; biliverdin reductase / flavin reductase: BLVRB.
- Heme => Cytochrome c. Cytochrome c <=> Apocytochrome c + Heme (R02480, EC 4.4.1.17). Catalysed by cytochrome c heme-lyase: 119246350.
- Heme => Heme O. Heme + H2O + trans,trans-Farnesyl diphosphate <=> Heme O + Diphosphate (R07411, EC 2.5.1.141). Catalysed by heme o synthase: 119232715.
- Heme O => Heme A. Heme O + H2O + 2 Acceptor <=> Heme A + 2 Reduced acceptor (R07412, EC 1.17.99.9). Catalysed by heme a synthase: COX15 (119233904).
- Cob(I)alamin => Cobamide coenzyme. ATP + Cob(I)alamin <=> Triphosphate + Cobamide coenzyme (R01492, EC 2.5.1.17). Catalysed by cob(I)alamin adenosyltransferase: MMAB.
- Cobinamide => Adenosyl cobinamide. ATP + Cobinamide <=> Triphosphate + Adenosyl cobinamide (R07268, EC 2.5.1.17). Catalysed by cob(I)alamin adenosyltransferase: MMAB.

Name of this pathway: Porphyrin metabolism - Talpa occidentalis (Iberian mole)
KEGG pathway tod00860
Class: Metabolism > Metabolism of cofactors and vitamins

Modules complete in this genome
- Heme biosynthesis, animals and fungi, glycine => heme (M00868)
